AMP biosynthesis via de novo pathway in Haloferax marisrubri

Class: Purine metabolism. Proteins placed by automatic annotation (unreviewed entries).

Sub-pathway: AMP from IMP
Step 1 of 2: adenylosuccinate synthase (EC 6.3.4.4). Genes: purA (AUR65_012640, A0A2P4NN64)
  IMP + L-aspartate + GTP = N(6)-(1,2-dicarboxyethyl)-AMP + GDP + phosphate + 2 H(+) [RHEA:15753]
Step 2 of 2: adenylosuccinate lyase (EC 4.3.2.2). Genes: AUR65_012410 (A0A2P4NN15)
  N(6)-(1,2-dicarboxyethyl)-AMP = fumarate + AMP [RHEA:16853]
  (2S)-2-[5-amino-1-(5-phospho-beta-D-ribosyl)imidazole-4-carboxamido]succinate = 5-amino-1-(5-phospho-beta-D-ribosyl)imidazole-4-carboxamide + fumarate [RHEA:23920]
